Nitrogen metabolism in Arenimonas oryziterrae DSM 21050 YC6267
Subsystem of EMBL GEMs Arenimonas oryziterrae DSM 21050 YC6267, a genome-scale metabolic model of Arenimonas oryziterrae DSM 21050 YC6267. It holds 5 reactions and 4 genes.
The model file names no subsystems; reactions are grouped by the subsystem or pathway that their identifiers have in BiGG, VMH, KEGG or MetaCyc, so a group may be only a fragment of its pathway.

1. Agmatine deaminase, EC 3.5.3.12
   Agmatine + H2O => H+ + Ammonium + N-Carbamoylputrescine  (cytosol)
   Genes: WP_022968640.1

2. N-carbamoylputrescine amidohydrolase
   2 H+ + 2 H2O + N-Carbamoylputrescine => Bicarbonate + Ammonium + Putrescine  (cytosol)
   Genes: WP_022968641.1

3. GLYCL 2, EC 2.1.2.10
   CO2 + 5,10-Methylenetetrahydrofolate + NADH + Ammonium => Glycine + NAD+ + 5,6,7,8-Tetrahydrofolate  (cytosol)
   Genes: WP_022968388.1

4. Nitric Oxide reductase (cytochrome b) periplasmic
   Menaquinol 8 [cytosol] + 2 Nitric oxide [periplasm] => Menaquinone 8 [cytosol] + H2O [periplasm] + Nitrous oxide [periplasm]
   Genes: WP_022969170.1

5. Nitrite Reductase (Menaquinole-8, periplasm)
   3 Menaquinol 8 [cytosol] + 2 H+ [periplasm] + Nitrite [periplasm] => 3 Menaquinone 8 [cytosol] + 2 H2O [periplasm] + Ammonium [periplasm]

Genes: WP_022968640.1, WP_022968641.1, WP_022968388.1, WP_022969170.1